# Valine, leucine and isoleucine degradation - Mycolicibacterium holsaticum
KEGG pathway mhol00280
Organism: Mycolicibacterium holsaticum (Prokaryotes > Bacteria > Actinomycetota > Mycolicibacterium)
Projected from a reference pathway through KEGG orthologs, so not all of it need apply to this organism.
Only part of this genome's gene assignments is listed here.
Class: Metabolism > Amino acid metabolism

Propanoyl-CoA metabolism, propanoyl-CoA => succinyl-CoA (module M00741, partly present):
(1) Propanoyl-CoA => (S)-Methylmalonyl-CoA. Reaction R01859.
(2) (S)-Methylmalonyl-CoA <=> (R)-Methylmalonyl-CoA. (R)-Methylmalonyl-CoA <=> (S)-Methylmalonyl-CoA (R02765, EC 5.1.99.1). Catalysed by methylmalonyl-CoA/ethylmalonyl-CoA epimerase: mce (K3U96_07625).
(3) (R)-Methylmalonyl-CoA <=> Succinyl-CoA (R00833, EC 5.4.99.2). Catalysed by methylmalonyl-CoA mutase: scpA (K3U96_14040), mutA (K3U96_14045); methylmalonyl-CoA mutase, C-terminal domain: K3U96_07900.

Further reactions:
* 4-Methyl-2-oxopentanoate + Thiamin diphosphate => 3-Methyl-1-hydroxybutyl-ThPP. 4-Methyl-2-oxopentanoate + Thiamin diphosphate <=> 3-Methyl-1-hydroxybutyl-ThPP + CO2 (R07601, EC 1.2.4.4). Catalysed by 2-oxoisovalerate dehydrogenase E1 component subunit alpha: pdhA (K3U96_08980).
* 3-Methyl-1-hydroxybutyl-ThPP + Enzyme N6-(lipoyl)lysine <=> [Dihydrolipoyllysine-residue (2-methylpropanoyl)transferase] S-(3-methylbutanoyl)dihydrolipoyllysine + Thiamin diphosphate (R07602, EC 1.2.4.4). Catalysed by 2-oxoisovalerate dehydrogenase E1 component subunit alpha: pdhA.
* [Dihydrolipoyllysine-residue (2-methylpropanoyl)transferase] S-(3-methylbutanoyl)dihydrolipoyllysine => 3-Methylbutanoyl-CoA + Enzyme N6-(dihydrolipoyl)lysine. 3-Methylbutanoyl-CoA + Enzyme N6-(dihydrolipoyl)lysine <=> CoA + [Dihydrolipoyllysine-residue (2-methylpropanoyl)transferase] S-(3-methylbutanoyl)dihydrolipoyllysine (R04097, EC 2.3.1.168). Catalysed by 2-oxoisovalerate dehydrogenase E2 component (dihydrolipoyl transacylase): K3U96_08990, K3U96_19040.
* Enzyme N6-(dihydrolipoyl)lysine => Enzyme N6-(lipoyl)lysine. Enzyme N6-(dihydrolipoyl)lysine + NAD+ <=> Enzyme N6-(lipoyl)lysine + NADH + H+ (R07618, EC 1.8.1.4). Catalysed by dihydrolipoyl dehydrogenase: lpdA (K3U96_02380), lpdA (K3U96_19050), lpdA (K3U96_23285).
* 3-Methylbutanoyl-CoA => 3-Methylcrotonyl-CoA. 3-Methylbutanoyl-CoA + FAD <=> 3-Methylcrotonyl-CoA + FADH2 (R04095, EC 1.3.8.7). Catalysed by acyl-CoA dehydrogenase: K3U96_08180, K3U96_15120, K3U96_26225, K3U96_26510.
* 3-Methyl-2-oxobutanoic acid + Thiamin diphosphate => 2-Methyl-1-hydroxypropyl-ThPP. 3-Methyl-2-oxobutanoic acid + Thiamin diphosphate <=> 2-Methyl-1-hydroxypropyl-ThPP + CO2 (R07599, EC 1.2.4.4). Catalysed by 2-oxoisovalerate dehydrogenase E1 component subunit alpha: pdhA.
* 2-Methyl-1-hydroxypropyl-ThPP + Enzyme N6-(lipoyl)lysine <=> [Dihydrolipoyllysine-residue (2-methylpropanoyl)transferase] S-(2-methylpropanoyl)dihydrolipoyllysine + Thiamin diphosphate (R07600, EC 1.2.4.4). Catalysed by 2-oxoisovalerate dehydrogenase E1 component subunit alpha: pdhA.
* (S)-3-Methyl-2-oxopentanoic acid + Thiamin diphosphate => 2-Methyl-1-hydroxybutyl-ThPP. (S)-3-Methyl-2-oxopentanoic acid + Thiamin diphosphate <=> 2-Methyl-1-hydroxybutyl-ThPP + CO2 (R07603, EC 1.2.4.4). Catalysed by 2-oxoisovalerate dehydrogenase E1 component subunit alpha: pdhA.
* Enzyme N6-(lipoyl)lysine + 2-Methyl-1-hydroxybutyl-ThPP => [Dihydrolipoyllysine-residue (2-methylpropanoyl)transferase] S-(2-methylbutanoyl)dihydrolipoyllysine + Thiamin diphosphate. 2-Methyl-1-hydroxybutyl-ThPP + Enzyme N6-(lipoyl)lysine <=> [Dihydrolipoyllysine-residue (2-methylpropanoyl)transferase] S-(2-methylbutanoyl)dihydrolipoyllysine + Thiamin diphosphate (R07604, EC 1.2.4.4). Catalysed by 2-oxoisovalerate dehydrogenase E1 component subunit alpha: pdhA.
* [Dihydrolipoyllysine-residue (2-methylpropanoyl)transferase] S-(2-methylbutanoyl)dihydrolipoyllysine => (S)-2-Methylbutanoyl-CoA + Enzyme N6-(dihydrolipoyl)lysine. (S)-2-Methylbutanoyl-CoA + Enzyme N6-(dihydrolipoyl)lysine <=> CoA + [Dihydrolipoyllysine-residue (2-methylpropanoyl)transferase] S-(2-methylbutanoyl)dihydrolipoyllysine (R03174, EC 2.3.1.168). Catalysed by 2-oxoisovalerate dehydrogenase E2 component (dihydrolipoyl transacylase): K3U96_08990, K3U96_19040.
* (S)-2-Methylbutanoyl-CoA => 2-Methylbut-2-enoyl-CoA. (S)-2-Methylbutanoyl-CoA + Acceptor <=> 2-Methylbut-2-enoyl-CoA + Reduced acceptor (R03172, EC 1.3.8.7). Catalysed by acyl-CoA dehydrogenase: K3U96_08180, K3U96_15120, K3U96_26225, K3U96_26510.
* 2-Methylbut-2-enoyl-CoA => (2S,3S)-3-Hydroxy-2-methylbutanoyl-CoA. (2S,3S)-3-Hydroxy-2-methylbutanoyl-CoA <=> 2-Methylbut-2-enoyl-CoA + H2O (R04204, EC 4.2.1.17). Catalysed by enoyl-CoA hydratase: K3U96_05770, K3U96_08995, K3U96_14140, K3U96_17480; 3-hydroxyacyl-CoA dehydrogenase / enoyl-CoA hydratase / 3-hydroxybutyryl-CoA epimerase: K3U96_04230.
* (2S,3S)-3-Hydroxy-2-methylbutanoyl-CoA <=> 2-Methylacetoacetyl-CoA. (2S,3S)-3-Hydroxy-2-methylbutanoyl-CoA + NAD+ <=> 2-Methylacetoacetyl-CoA + NADH + H+ (R04203, EC 1.1.1.35). Catalysed by 3-hydroxyacyl-CoA dehydrogenase / enoyl-CoA hydratase / 3-hydroxybutyryl-CoA epimerase: K3U96_04230.
* 2-Methylacetoacetyl-CoA => Propanoyl-CoA + Acetyl-CoA. Propanoyl-CoA + Acetyl-CoA <=> CoA + 2-Methylacetoacetyl-CoA (R00927, EC 2.3.1.16). Catalysed by acetyl-CoA acyltransferase: K3U96_14865.
* Acetyl-CoA <=> Acetoacetyl-CoA. 2 Acetyl-CoA <=> CoA + Acetoacetyl-CoA (R00238, EC 2.3.1.16, 2.3.1.9). Catalysed by acetyl-CoA C-acetyltransferase: K3U96_00365, K3U96_03180, K3U96_03250, K3U96_03385, K3U96_04225, K3U96_04925, K3U96_05790, K3U96_07630, K3U96_07950, K3U96_08620, K3U96_08705, K3U96_12595, K3U96_17850, K3U96_17920, K3U96_17980, K3U96_25290, K3U96_26285; acetyl-CoA acyltransferase: K3U96_14865.
* [Dihydrolipoyllysine-residue (2-methylpropanoyl)transferase] S-(2-methylpropanoyl)dihydrolipoyllysine => 2-Methylpropanoyl-CoA + Enzyme N6-(dihydrolipoyl)lysine. 2-Methylpropanoyl-CoA + Enzyme N6-(dihydrolipoyl)lysine <=> CoA + [Dihydrolipoyllysine-residue (2-methylpropanoyl)transferase] S-(2-methylpropanoyl)dihydrolipoyllysine (R02662, EC 2.3.1.168). Catalysed by 2-oxoisovalerate dehydrogenase E2 component (dihydrolipoyl transacylase): K3U96_08990, K3U96_19040.
* 2-Methylpropanoyl-CoA => 2-Methylprop-2-enoyl-CoA. 2-Methylpropanoyl-CoA + Acceptor <=> 2-Methylprop-2-enoyl-CoA + Reduced acceptor (R02661, EC 1.3.8.7). Catalysed by acyl-CoA dehydrogenase: K3U96_08180, K3U96_15120, K3U96_26225, K3U96_26510.
* 2-Methylprop-2-enoyl-CoA => (S)-3-Hydroxyisobutyryl-CoA. 2-Methylprop-2-enoyl-CoA + H2O <=> (S)-3-Hydroxyisobutyryl-CoA (R04224, EC 4.2.1.17). Catalysed by enoyl-CoA hydratase: K3U96_05770, K3U96_08995, K3U96_14140, K3U96_17480; 3-hydroxyacyl-CoA dehydrogenase / enoyl-CoA hydratase / 3-hydroxybutyryl-CoA epimerase: K3U96_04230.
* (S)-3-Hydroxyisobutyrate <=> (S)-Methylmalonate semialdehyde. (S)-3-Hydroxyisobutyrate + NAD+ <=> (S)-Methylmalonate semialdehyde + NADH + H+ (R05066, EC 1.1.1.31). Catalysed by 3-hydroxyisobutyrate dehydrogenase: mmsB (K3U96_20860).
* (S)-Methylmalonate semialdehyde => Methylmalonate. (S)-Methylmalonate semialdehyde + NAD+ + H2O <=> Methylmalonate + NADH + H+ (R03869, EC 1.2.1.3). Catalysed by aldehyde dehydrogenase (NAD+): K3U96_03750, K3U96_04635, K3U96_08130, K3U96_08185, K3U96_08690, K3U96_10285, K3U96_13005, K3U96_16570, K3U96_16820, K3U96_17815, K3U96_24795, K3U96_24940, K3U96_25205, K3U96_25380, K3U96_26020, K3U96_26455.
* 3-Methylcrotonyl-CoA <=> 3-Hydroxyisovaleryl-CoA. 3-Hydroxyisovaleryl-CoA <=> 3-Methylcrotonyl-CoA + H2O (R04137, EC 4.2.1.17). Catalysed by enoyl-CoA hydratase: K3U96_05770, K3U96_08995, K3U96_14140, K3U96_17480; 3-hydroxyacyl-CoA dehydrogenase / enoyl-CoA hydratase / 3-hydroxybutyryl-CoA epimerase: K3U96_04230.
* Acetoacetate => Acetoacetyl-CoA. ATP + Acetoacetate + CoA <=> AMP + Diphosphate + Acetoacetyl-CoA (R01357, EC 6.2.1.16). Catalysed by acetoacetyl-CoA synthetase: K3U96_03115.
* 2-Methyl-3-oxopropanoate => Propanoyl-CoA. 2-Methyl-3-oxopropanoate + CoA + NAD+ <=> Propanoyl-CoA + CO2 + NADH + H+ (R00922, EC 1.2.1.27). Catalysed by malonate-semialdehyde dehydrogenase (acetylating) / methylmalonate-semialdehyde dehydrogenase: K3U96_20850.
